Pentose phosphate pathway - Abyssibius alkaniclasticus
KEGG pathway aalk00030
Organism: Abyssibius alkaniclasticus (Prokaryotes > Bacteria > Alphaproteobacteria > Abyssibius)
The steps and any description are KEGG's general ones. This genome's genes are matched to them by orthology.
Only part of this genome's gene assignments is listed here.
Class: Metabolism > Carbohydrate metabolism

Pentose phosphate pathway, non-oxidative phase, fructose-6P => ribose-5P (module M00007, complete in this genome)
1. D-Fructose 6-phosphate + D-Glyceraldehyde 3-phosphate <=> D-Erythrose 4-phosphate + D-Xylulose 5-phosphate (R01067, EC 2.2.1.1). Catalysed by transketolase: tkt (LGT41_0014040).
2. D-Erythrose 4-phosphate + D-Fructose 6-phosphate <=> Sedoheptulose 7-phosphate + D-Glyceraldehyde 3-phosphate. Sedoheptulose 7-phosphate + D-Glyceraldehyde 3-phosphate <=> D-Erythrose 4-phosphate + D-Fructose 6-phosphate (R08575, EC 2.2.1.2). Catalysed by transaldolase: fsa (LGT41_0001750).
3. Sedoheptulose 7-phosphate + D-Glyceraldehyde 3-phosphate <=> D-Ribose 5-phosphate + D-Xylulose 5-phosphate (R01641, EC 2.2.1.1). Catalysed by transketolase: tkt.
4. D-Xylulose 5-phosphate <=> D-Ribulose 5-phosphate. D-Ribulose 5-phosphate <=> D-Xylulose 5-phosphate (R01529, EC 5.1.3.1). Catalysed by ribulose-phosphate 3-epimerase: rpe (LGT41_0003495).
5. D-Ribulose 5-phosphate <=> D-Ribose 5-phosphate. D-Ribose 5-phosphate <=> D-Ribulose 5-phosphate (R01056, EC 5.3.1.6). Catalysed by ribose 5-phosphate isomerase A: rpiA (LGT41_0015130).

Entner-Doudoroff pathway, glucose-6P => glyceraldehyde-3P + pyruvate (module M00008, complete in this genome)
1. beta-D-Glucose 6-phosphate => D-Glucono-1,5-lactone 6-phosphate. beta-D-Glucose 6-phosphate + NADP+ <=> D-Glucono-1,5-lactone 6-phosphate + NADPH + H+ (R02736, EC 1.1.1.363, 1.1.1.49). Catalysed by glucose-6-phosphate 1-dehydrogenase: zwf (LGT41_0003275).
2. D-Glucono-1,5-lactone 6-phosphate => 6-Phospho-D-gluconate. D-Glucono-1,5-lactone 6-phosphate + H2O <=> 6-Phospho-D-gluconate (R02035, EC 3.1.1.31). Catalysed by 6-phosphogluconolactonase: pgl (LGT41_0003280).
3. 6-Phospho-D-gluconate => 2-Dehydro-3-deoxy-6-phospho-D-gluconate. 6-Phospho-D-gluconate <=> 2-Dehydro-3-deoxy-6-phospho-D-gluconate + H2O (R02036, EC 4.2.1.12). Catalysed by phosphogluconate dehydratase: edd (LGT41_0003285).
4. 2-Dehydro-3-deoxy-6-phospho-D-gluconate <=> D-Glyceraldehyde 3-phosphate + Pyruvate (R05605, EC 4.1.2.14). Catalysed by 2-dehydro-3-deoxyphosphogluconate aldolase / (4S)-4-hydroxy-2-oxoglutarate aldolase: eda (LGT41_0003290).

Pentose phosphate pathway (Pentose phosphate cycle) (module M00004, partly present)
1. beta-D-Glucose 6-phosphate => D-Glucono-1,5-lactone 6-phosphate. Reaction R02736 (zwf), as in step 1 of module M00008. Alternatively: beta-D-Glucose 6-phosphate + NAD+ <=> D-Glucono-1,5-lactone 6-phosphate + NADH + H+ (R10907, EC 1.1.1.363). Catalysed by glucose-6-phosphate 1-dehydrogenase: zwf.
2. D-Glucono-1,5-lactone 6-phosphate => 6-Phospho-D-gluconate. Reaction R02035 (pgl), as in step 2 of module M00008.
3. 6-Phospho-D-gluconate => D-Ribulose 5-phosphate. Reaction R01528 or R10221.
4. D-Ribulose 5-phosphate <=> D-Xylulose 5-phosphate. Reaction R01529 (rpe), as in step 4 of module M00007.
5. From the product of step 3: D-Ribulose 5-phosphate <=> D-Ribose 5-phosphate. Reaction R01056 (rpiA), as in step 5 of module M00007.
6. D-Ribose 5-phosphate + D-Xylulose 5-phosphate <=> Sedoheptulose 7-phosphate + D-Glyceraldehyde 3-phosphate. Reaction R01641 (tkt), as in step 3 of module M00007.
7. Sedoheptulose 7-phosphate + D-Glyceraldehyde 3-phosphate <=> D-Erythrose 4-phosphate + D-Fructose 6-phosphate. Reaction R08575 (fsa), as in step 2 of module M00007.
8. D-Erythrose 4-phosphate + D-Xylulose 5-phosphate <=> D-Fructose 6-phosphate + D-Glyceraldehyde 3-phosphate. Reaction R01067 (tkt), as in step 1 of module M00007.
9. D-Fructose 6-phosphate <=> alpha-D-Glucose 6-phosphate. alpha-D-Glucose 6-phosphate <=> D-Fructose 6-phosphate (R13199, EC 5.3.1.9). Catalysed by glucose-6-phosphate isomerase: pgi (LGT41_0003295).
10. alpha-D-Glucose 6-phosphate <=> beta-D-Glucose 6-phosphate (R02739, EC 5.3.1.9). Catalysed by glucose-6-phosphate isomerase: pgi.

Further reactions
  D-Fructose 1,6-bisphosphate <=> D-Glyceraldehyde 3-phosphate. D-Fructose 1,6-bisphosphate <=> Glycerone phosphate + D-Glyceraldehyde 3-phosphate (R01068, EC 4.1.2.13). Catalysed by fructose-bisphosphate aldolase, class I: LGT41_0014055.
  2-Dehydro-3-deoxy-D-gluconate => 2-Dehydro-3-deoxy-6-phospho-D-gluconate. ATP + 2-Dehydro-3-deoxy-D-gluconate <=> ADP + 2-Dehydro-3-deoxy-6-phospho-D-gluconate (R01541, EC 2.7.1.45). Catalysed by 2-dehydro-3-deoxygluconokinase: LGT41_0007905.
  D-Fructose 1,6-bisphosphate => D-Fructose 6-phosphate. D-Fructose 1,6-bisphosphate + H2O <=> D-Fructose 6-phosphate + Orthophosphate (R00762, EC 3.1.3.11). Catalysed by fructose-1,6-bisphosphatase II / sedoheptulose-1,7-bisphosphatase: glpX (LGT41_0014885).
  alpha-D-Glucose 6-phosphate <=> beta-D-Fructose 6-phosphate (R02740, EC 5.3.1.9). Catalysed by glucose-6-phosphate isomerase: pgi.
  D-Gluconic acid => 6-Phospho-D-gluconate. ATP + D-Gluconic acid <=> ADP + 6-Phospho-D-gluconate (R01737, EC 2.7.1.12). Catalysed by gluconokinase: LGT41_0002115.
  D-Glycerate => 2-Phospho-D-glycerate. D-Glycerate + ATP <=> 2-Phospho-D-glycerate + ADP (R08572, EC 2.7.1.165). Catalysed by glycerate 2-kinase: LGT41_0013880.
  alpha-D-Ribose 1-phosphate <=> D-Ribose 5-phosphate (R01057, EC 5.4.2.2). Catalysed by phosphomannomutase / phosphoglucomutase: LGT41_0015380.
  2-Deoxy-D-ribose 5-phosphate <=> D-Glyceraldehyde 3-phosphate. 2-Deoxy-D-ribose 5-phosphate <=> D-Glyceraldehyde 3-phosphate + Acetaldehyde (R01066, EC 4.1.2.4). Catalysed by deoxyribose-phosphate aldolase: deoC (LGT41_0008310).

Modules complete in this genome
  Pentose phosphate pathway, non-oxidative phase, fructose-6P => ribose-5P (M00007)
  Entner-Doudoroff pathway, glucose-6P => glyceraldehyde-3P + pyruvate (M00008)
